A KEGG organism pathway
Organism: Mycobacterium ulcerans (Prokaryotes > Bacteria > Actinomycetota > Mycobacterium)
Genes are placed on KEGG's reference pathway by orthology. The organism may not use every step.

[Reaction sequence 1]
1. Ammonia => L-Glutamine. ATP + L-Glutamate + Ammonia <=> ADP + Orthophosphate + L-Glutamine (R00253, EC 6.3.1.2). Catalysed by glutamine synthetase: glnA2 (MUL_1335), glnA1 (MUL_1340), MUL_2782.
2. L-Glutamine => Carbamoyl phosphate. 2 ATP + L-Glutamine + HCO3- + H2O <=> 2 ADP + Orthophosphate + L-Glutamate + Carbamoyl phosphate (R00575, EC 6.3.5.5). Catalysed by carbamoyl-phosphate synthase large subunit: carB (MUL_1784); carbamoyl-phosphate synthase small subunit: carA (MUL_1783).
3. Carbamoyl phosphate => L-Citrulline. Carbamoyl phosphate + L-Ornithine <=> Orthophosphate + L-Citrulline (R01398, EC 2.1.3.3). Catalysed by ornithine carbamoyltransferase: argF (MUL_1648).
4. L-Citrulline => N-(L-Arginino)succinate. ATP + L-Citrulline + L-Aspartate <=> AMP + Diphosphate + N-(L-Arginino)succinate (R01954, EC 6.3.4.5). Catalysed by argininosuccinate synthase: argG (MUL_1650).
5. N-(L-Arginino)succinate => L-Arginine. N-(L-Arginino)succinate <=> Fumarate + L-Arginine (R01086, EC 4.3.2.1). Catalysed by argininosuccinate lyase: argH (MUL_1651).
6. L-Arginine => CO2 + Ammonia. L-Arginine + 2 H2O <=> L-Ornithine + CO2 + 2 Ammonia (R13308, EC 3.5.3.27). Catalysed by arginine dihydrolase: MUL_1242.

[Reaction sequence 2]
1. L-Glutamate => N-Acetyl-L-glutamate. Acetyl-CoA + L-Glutamate <=> CoA + N-Acetyl-L-glutamate (R00259, EC 2.3.1.1). Catalysed by amino-acid N-acetyltransferase: MUL_3389; glutamate N-acetyltransferase / amino-acid N-acetyltransferase: argJ (MUL_1645).
2. N-Acetyl-L-glutamate => N-Acetyl-L-glutamate 5-phosphate. ATP + N-Acetyl-L-glutamate <=> ADP + N-Acetyl-L-glutamate 5-phosphate (R02649, EC 2.7.2.8). Catalysed by acetylglutamate kinase: argB (MUL_1646).
3. N-Acetyl-L-glutamate 5-phosphate => N-Acetyl-L-glutamate 5-semialdehyde. N-Acetyl-L-glutamate 5-semialdehyde + Orthophosphate + NADP+ <=> N-Acetyl-L-glutamate 5-phosphate + NADPH + H+ (R03443, EC 1.2.1.38). Catalysed by N-acetyl-gamma-glutamyl-phosphate reductase: argC (MUL_1644).
4. N-Acetyl-L-glutamate 5-semialdehyde => N-Acetylornithine. N-Acetylornithine + 2-Oxoglutarate <=> N-Acetyl-L-glutamate 5-semialdehyde + L-Glutamate (R02283, EC 2.6.1.11). Catalysed by acetylornithine/N-succinyldiaminopimelate aminotransferase: argD (MUL_1647).
5. N-Acetylornithine <=> L-Ornithine. N-Acetylornithine + L-Glutamate <=> L-Ornithine + N-Acetyl-L-glutamate (R02282, EC 2.3.1.35). Catalysed by glutamate N-acetyltransferase / amino-acid N-acetyltransferase: argJ.

[Further reactions]
- L-Arginine <=> L-Citrulline. L-Arginine + H2O <=> L-Citrulline + Ammonia (R00552, EC 3.5.3.6). Catalysed by arginine deiminase: arcA (MUL_4664).
- L-Glutamine => Ammonia. L-Glutamine + H2O <=> L-Glutamate + Ammonia (R00256, EC 3.5.1.2, 6.3.5.5). Catalysed by glutaminase: glsA (MUL_3484); carbamoyl-phosphate synthase large subunit: carB; carbamoyl-phosphate synthase small subunit: carA; phosphoribosylformylglycinamidine synthase subunit PurQ / glutaminase: purQ (MUL_0401).
- Urea => Ammonia + HCO3-. Urea + 2 H2O <=> HCO3- + 2 Ammonia (R13420, EC 3.5.1.5). Catalysed by urease subunit alpha: ureC (MUL_3029); urease subunit beta: ureB (MUL_3030); urease subunit gamma: ureA (MUL_3031).
- 2-Oxoglutarate => L-Glutamate. L-Alanine + 2-Oxoglutarate <=> Pyruvate + L-Glutamate (R00258, EC 2.6.1.2). Catalysed by alanine-synthesizing transaminase: aspC (MUL_0573).

[Compounds on the reference map, across all species]
CO2; Ammonia; L-Glutamate; 2-Oxoglutarate; L-Aspartate; L-Arginine; L-Glutamine; L-Ornithine; Urea; Fumarate; Carbamoyl phosphate; L-Citrulline; N-Acetylornithine; N-Acetyl-L-glutamate; Urea-1-carboxylate; N-Acetyl-L-glutamate 5-semialdehyde; N-(L-Arginino)succinate; N-Acetyl-L-glutamate 5-phosphate; N-Acetyl-L-citrulline; LysW-L-glutamate; LysW-L-glutamyl 5-phosphate; LysW-L-glutamate 5-semialdehyde; LysW-L-ornithine

The pathway described above: Arginine biosynthesis - Mycobacterium ulcerans
KEGG pathway mul00220
Class: Metabolism > Amino acid metabolism

[Modules complete in this genome]
- Ornithine biosynthesis, glutamate => ornithine (M00028)
- Arginine biosynthesis, ornithine => arginine (M00844)
- Ornithine-ammonia cycle (M00978)

[Related pathways]
- Citrate cycle (TCA cycle); Pyrimidine metabolism; Alanine, aspartate and glutamate metabolism; Arginine and proline metabolism; D-Amino acid metabolism; Nitrogen metabolism
